One subsystem of EMBL GEMs Bacillus cihuensis FJAT 14515, a genome-scale metabolic model of Bacillus cihuensis FJAT 14515: 12 reactions and 13 genes.
The model file names no subsystems; reactions are grouped by the subsystem or pathway that their identifiers have in BiGG, VMH, KEGG or MetaCyc, so a group may be only a fragment of its pathway.

1. Alanyl aminopeptidase (cys-gly), EC 3.4.13.18
   Cys-Gly + H2O → L-Cysteine + Glycine  (cytosol)
   Genes: WP_028389867.1 or WP_028391913.1 or WP_028393720.1

2. Cysteine synthase  Thiosulfate, EC 2.5.1.47, 2.5.1.49, 4.2.99.8
   O-Acetyl-L-serine + Reduced thioredoxin + Thiosulfate ⇌ Acetate + L-Cysteine + H+ + Sulfite + Oxidized thioredoxin  (cytosol)
   Genes: WP_028390499.1

3. Cysteine Desulfhydrase, EC 4.4.1.8
   L-Cysteine + H2O → Hydrogen sulfide + Ammonium + Pyruvate  (cytosol)
   Genes: WP_028389889.1

4. Cysteine synthase, EC 2.5.1.65
   O-Acetyl-L-serine + Hydrogen sulfide → Acetate + L-Cysteine + H+  (cytosol)
   Genes: WP_028392592.1

5. Cysteine desulfurase
   L-Cysteine → L-Alanine + Sulfur  (cytosol)
   Genes: WP_028391913.1

6. Cysteine synthase, EC 2.5.1.47, 2.5.1.65
   O-Acetyl-L-serine + Hydrogen sulfide → Acetate + L-Cysteine  (cytosol)
   Genes: WP_028390499.1

7. Sulfite reductase  NADPH2, EC 1.8.1.2
   5 H+ + 3 NADPH + Sulfite → 3 H2O + Hydrogen sulfide + 3 NADP+  (cytosol)

8. 3',5'-bisphosphate nucleotidase, EC 3.1.3.7
   H2O + Adenosine 3',5'-bisphosphate → AMP + Phosphate  (cytosol)

9. Sulfate adenyltransferase, EC 2.7.7.4
   ATP + GTP + H2O + Sulfate → Adenosine 5'-phosphosulfate + GDP + Phosphate + Diphosphate  (cytosol)
   Genes: WP_028390463.1

10. Adenylyl-sulfate kinase, EC 2.7.1.25
   Adenosine 5'-phosphosulfate + ATP → ADP + H+ + 3'-Phosphoadenylyl sulfate  (cytosol)
   Genes: WP_028392025.1 or WP_084552507.1

11. Serine O-acetyltransferase, EC 2.3.1.30
   Acetyl-CoA + L-Serine ⇌ O-Acetyl-L-serine + CoA  (cytosol)
   Genes: WP_028390482.1 or WP_028393163.1

12. O-acetyl-L-serine sulfhydrylase, EC 2.5.1.47
   O-Acetyl-L-serine + Thiosulfate → Acetate + S-Sulfo-L-cysteine  (cytosol)
   Genes: WP_028390499.1 or WP_028392851.1 or WP_028393262.1

Subsystem: Cysteine Metabolism